One subsystem of EMBL GEMs Rhodococcus corynebacterioides NBRC 14404, a genome-scale metabolic model of Rhodococcus corynebacterioides NBRC 14404: 16 reactions and 28 genes.
The model file names no subsystems; reactions are grouped by the subsystem or pathway that their identifiers have in BiGG, VMH, KEGG or MetaCyc, so a group may be only a fragment of its pathway.

1. Cytochrome oxidase bd (ubiquinol-8: 2 protons)
   2 H+ [cytosol] + 0.5 O2 [cytosol] + Ubiquinol-8 [cytosol] -> H2O [cytosol] + Ubiquinone-8 [cytosol] + 2 H+ [extracellular space]
   Genes: cydB and RC2_RS02355 and cydD and cydC

2. Formate dehydrogenase (quinone-8: 2 protons), EC 1.2.2.1
   Formate [cytosol] + 3 H+ [cytosol] + Ubiquinone-8 [cytosol] -> CO2 [cytosol] + Ubiquinol-8 [cytosol] + 2 H+ [extracellular space]
   Genes: RC2_RS11190

3. Glucose dehydrogenase (ubiquinone-8 as acceptor) (periplasm)
   Ubiquinone-8 [cytosol] + D-Glucose [periplasm] + H2O [periplasm] -> Ubiquinol-8 [cytosol] + D-Gluconate [periplasm] + H+ [periplasm]
   Genes: RC2_RS08050

4. L-Lactate dehydrogenase (ubiquinone), EC 1.1.2.3
   L-Lactate + Ubiquinone-8 -> Pyruvate + Ubiquinol-8  (cytosol)
   Genes: RC2_RS18060 or WP_082895539.1

5. L-Lactate dehydrogenase (menaquinone), EC 1.1.2.3
   L-Lactate + Menaquinone 8 -> Menaquinol 8 + Pyruvate  (cytosol)
   Genes: RC2_RS18060 or WP_082895539.1

6. NADH dehydrogenase (menaquinone-8 & 0 protons)
   H+ + Menaquinone 8 + NADH -> Menaquinol 8 + NAD+  (cytosol)
   Genes: wrbA or RC2_RS14050

7. NADH dehydrogenase (ubiquinone-8 )
   H+ + NADH + Ubiquinone-8 -> NAD+ + Ubiquinol-8  (cytosol)
   Genes: RC2_RS14050

8. NADH dehydrogenase (demethylmenaquinone-8 & 0 protons)
   2-Demethylmenaquinone 8 + H+ + NADH -> 2-Demethylmenaquinol 8 + NAD+  (cytosol)
   Genes: RC2_RS14050

9. NADPH Quinone Reductase (Ubiquinone-8)
   H+ + NADPH + Ubiquinone-8 -> NADP+ + Ubiquinol-8  (cytosol)
   Genes: RC2_RS13305

10. NADPH Quinone Reductase (Menaquinone-8)
   H+ + Menaquinone 8 + NADPH -> Menaquinol 8 + NADP+  (cytosol)
   Genes: wrbA

11. NAD transhydrogenase, EC 1.6.1.3
   NAD+ + NADPH -> NADH + NADP+  (cytosol)
   Genes: RC2_RS17025 and RC2_RS17020 and RC2_RS17030

12. Nitrite Reductase (NADH), EC 1.7.1.4
   5 H+ + 3 NADH + Nitrite -> 2 H2O + 3 NAD+ + Ammonium  (cytosol)
   Genes: nirD and nirB and RC2_RS11415

13. QRr
   H+ + NADPH + Ubiquinone -> NADP+ + Ubiquinol  (cytosol)
   Genes: RC2_RS15795

14. Thioredoxin reductase (NADPH), EC 1.8.1.9
   H+ + NADPH + Oxidized thioredoxin -> NADP+ + Reduced thioredoxin  (cytosol)
   Genes: RC2_RS07980 or trxB or trxA

15. CYO1a
   2 H+ [cytosol] + 2 Ferricytochrome c [cytosol] + Ubiquinol [cytosol] -> 2 H+ [extracellular space] + 2 Ferrocytochrome c C42H53FeN8O6S2 [cytosol] + Ubiquinone [cytosol]
   Genes: qcrC and qcrA and qcrB

16. CYO1b
   0.5 O2 + 2 Ferrocytochrome c C42H53FeN8O6S2 -> H2O + 2 Ferricytochrome c  (cytosol)
   Genes: WP_068147154.1 and RC2_RS13300 and ctaE and WP_082895563.1

Subsystem: Oxidative Phosphorylation